Pathway: Peroxisome - Halomonas litopenaei
KEGG pathway hlb04146
Organism: Halomonas litopenaei (Prokaryotes > Bacteria > other Gammaproteobacteria > Halomonas)
Genes are placed on KEGG's reference pathway by orthology. The organism may not use every step.
Only part of this genome's gene assignments is listed here.
Class: Cellular Processes > Transport and catabolism

Peroxisomes are essential organelles that play a key role in redox signalling and lipid homeostasis. They contribute to many crucial metabolic processes such as fatty acid oxidation, biosynthesis of ether lipids and free radical detoxification. The biogenesis of peroxisomes starts with the early peroxins PEX3, PEX16 and PEX19 and proceeds via several steps. The import of membrane proteins into peroxisomes needs PEX19 for recognition, targeting and insertion via docking at PEX3. Matrix proteins in the cytosol are recognized by peroxisomal targeting signals (PTS) and transported to the docking complex at the peroxisomal membrane. Peroxisomes' deficiencies lead to severe and often fatal inherited peroxisomal disorders (PD). PDs are usually classified in two groups. The first group is disorders of peroxisome biogenesis which include Zellweger syndrome, and the second group is single peroxisomal enzyme deficiencies.

## Genes
* icd (ACS8MR_14235): isocitrate dehydrogenase [K00031; EC 1.1.1.42]
* katE (ACS8MR_18300): catalase [K03781; EC 1.11.1.6]
